Gluconeogenesis in Salinilacihabitans rarus AD-4

Genome GCF_024296665.1 (Euryarchaeota); 3 of 6 orthologous groups present.

- PpsA, Phosphoenolpyruvate synthase/pyruvate phosphate dikinase (COG0574; EC 2.7.9.1;EC 2.7.9.2): NKG98_RS04370 (WP_254768445.1, 880 aa), NKG98_RS09560 (WP_254765696.1, 918 aa), NKG98_RS16880 (WP_254767299.1, 777 aa)
- Fbp, Fructose-1,6-bisphosphatase (COG0158; EC 3.1.3.11): NKG98_RS07465 (WP_254769028.1, 281 aa), NKG98_RS18675 (WP_254767635.1, 293 aa)
- SuhB, Archaeal fructose-1,6-bisphosphatase (COG0483; EC 3.1.3.11): NKG98_RS01950 (WP_254768067.1, 273 aa)
Not found in this genome: PckA (COG1866), PckG (COG1274), FbpC (COG3855)
